Biosynthesis of various siderophores - Pseudoalteromonas carrageenovora
KEGG pathway pcar00975
Organism: Pseudoalteromonas carrageenovora (Prokaryotes > Bacteria > other Gammaproteobacteria > Pseudoalteromonas)
The steps and any description are KEGG's general ones. This genome's genes are matched to them by orthology.
Class: Metabolism > Biosynthesis of other secondary metabolites

Reactions
* Cadaverine + FADH2 + Oxygen <=> N-Hydroxycadaverine + FAD + H2O (R13598, EC 1.14.13.-). Catalysed by putrescine/cadaverine/1,3-diaminopropane N-hydroxylase: PC2016_3862.

Other genes on the map
* PC2016_3863: glutamate decarboxylase [K28682; EC 4.1.1.18]
